Terpenoid backbone biosynthesis - Mariniplasma anaerobium
KEGG pathway manr00900
Organism: Mariniplasma anaerobium (Prokaryotes > Bacteria > Mycoplasmatota > Mariniplasma)
Genes are placed on KEGG's reference pathway by orthology. The organism may not use every step.
Class: Metabolism > Metabolism of terpenoids and polyketides

Terpenoids, also known as isoprenoids, are a large class of natural products consisting of isoprene (C5) units. There are two biosynthetic pathways, the mevalonate pathway and the non-mevalonate pathway or the MEP/DOXP pathway, for the terpenoid building blocks: isopentenyl diphosphate (IPP) and dimethylallyl diphosphate (DMAPP). The action of prenyltransferases then generates higher-order building blocks: geranyl diphosphate (GPP), farsenyl diphosphate (FPP), and geranylgeranyl diphosphate (GGPP), which are the precursors of monoterpenoids (C10), sesquiterpenoids (C15), and diterpenoids (C20), respectively. Condensation of these building blocks gives rise to the precursors of sterols (C30) and carotenoids (C40). The MEP/DOXP pathway is absent in higher animals and fungi, but in green plants the MEP/DOXP and mevalonate pathways co-exist in separate cellular compartments. The MEP/DOXP pathway, operating in the plastids, is responsible for the formation of essential oil monoterpenes and linalyl acetate, some sesquiterpenes, diterpenes, and carotenoids and phytol. The mevalonate pathway, operating in the cytosol, gives rise to triterpenes, sterols, and most sesquiterpenes.

C5 isoprenoid biosynthesis, non-mevalonate pathway (module M00096, partly present)
1. D-Glyceraldehyde 3-phosphate + Pyruvate <=> 1-Deoxy-D-xylulose 5-phosphate. Pyruvate + D-Glyceraldehyde 3-phosphate <=> 1-Deoxy-D-xylulose 5-phosphate + CO2 (R05636, EC 2.2.1.7). Catalysed by 1-deoxy-D-xylulose-5-phosphate synthase: dxs (MPAN_011160).
2. 1-Deoxy-D-xylulose 5-phosphate => 2-C-Methyl-D-erythritol 4-phosphate. 2-C-Methyl-D-erythritol 4-phosphate + NADP+ <=> 1-Deoxy-D-xylulose 5-phosphate + NADPH + H+ (R05688, EC 1.1.1.267). Catalysed by 1-deoxy-D-xylulose-5-phosphate reductoisomerase: dxr (MPAN_014150).
3. 2-C-Methyl-D-erythritol 4-phosphate => 4-(Cytidine 5'-diphospho)-2-C-methyl-D-erythritol. 2-C-Methyl-D-erythritol 4-phosphate + CTP <=> 4-(Cytidine 5'-diphospho)-2-C-methyl-D-erythritol + Diphosphate (R05633, EC 2.7.7.60). Catalysed by 2-C-methyl-D-erythritol 4-phosphate cytidylyltransferase / 2-C-methyl-D-erythritol 2,4-cyclodiphosphate synthase: ispDF (MPAN_000330).
4. 4-(Cytidine 5'-diphospho)-2-C-methyl-D-erythritol => 2-Phospho-4-(cytidine 5'-diphospho)-2-C-methyl-D-erythritol. 4-(Cytidine 5'-diphospho)-2-C-methyl-D-erythritol + ATP <=> 2-Phospho-4-(cytidine 5'-diphospho)-2-C-methyl-D-erythritol + ADP (R05634, EC 2.7.1.148). Catalysed by 4-diphosphocytidyl-2-C-methyl-D-erythritol kinase: ispE (MPAN_000230).
5. 2-Phospho-4-(cytidine 5'-diphospho)-2-C-methyl-D-erythritol => 2-C-Methyl-D-erythritol 2,4-cyclodiphosphate. 2-Phospho-4-(cytidine 5'-diphospho)-2-C-methyl-D-erythritol <=> 2-C-Methyl-D-erythritol 2,4-cyclodiphosphate + CMP (R05637, EC 4.6.1.12). Catalysed by 2-C-methyl-D-erythritol 4-phosphate cytidylyltransferase / 2-C-methyl-D-erythritol 2,4-cyclodiphosphate synthase: ispDF.
6. 2-C-Methyl-D-erythritol 2,4-cyclodiphosphate => 1-Hydroxy-2-methyl-2-butenyl 4-diphosphate. 2-C-Methyl-D-erythritol 2,4-cyclodiphosphate + 2 Reduced ferredoxin <=> 1-Hydroxy-2-methyl-2-butenyl 4-diphosphate + H2O + 2 Oxidized ferredoxin (R08689, EC 1.17.7.1). Catalysed by (E)-4-hydroxy-3-methylbut-2-enyl-diphosphate synthase: ispG (MPAN_007110). Alternatively: 1-Hydroxy-2-methyl-2-butenyl 4-diphosphate + H2O + Oxidized flavodoxin <=> 2-C-Methyl-D-erythritol 2,4-cyclodiphosphate + Reduced flavodoxin (R10859, EC 1.17.7.3). Catalysed by (E)-4-hydroxy-3-methylbut-2-enyl-diphosphate synthase: ispG.
7. 1-Hydroxy-2-methyl-2-butenyl 4-diphosphate => Isopentenyl diphosphate. 1-Hydroxy-2-methyl-2-butenyl 4-diphosphate + 2 Reduced ferredoxin + 2 H+ <=> Isopentenyl diphosphate + 2 Oxidized ferredoxin + H2O (R05884, EC 1.17.7.4). Catalysed by 4-hydroxy-3-methylbut-2-en-1-yl diphosphate reductase: ispH (MPAN_011110).
8. Isopentenyl diphosphate <=> Dimethylallyl diphosphate. Reaction R01123. No gene is listed for this step.

Further reactions
  Acetyl-CoA <=> Acetoacetyl-CoA. 2 Acetyl-CoA <=> CoA + Acetoacetyl-CoA (R00238, EC 2.3.1.9). Catalysed by acetyl-CoA C-acetyltransferase: MPAN_009120.
  1-Hydroxy-2-methyl-2-butenyl 4-diphosphate => Dimethylallyl diphosphate. Dimethylallyl diphosphate + 2 Oxidized ferredoxin + H2O <=> 1-Hydroxy-2-methyl-2-butenyl 4-diphosphate + 2 Reduced ferredoxin + 2 H+ (R08210, EC 1.17.7.4). Catalysed by 4-hydroxy-3-methylbut-2-en-1-yl diphosphate reductase: ispH.
  trans,trans-Farnesyl diphosphate => di-trans,poly-cis-Undecaprenyl diphosphate. trans,trans-Farnesyl diphosphate + 8 Isopentenyl diphosphate <=> di-trans,poly-cis-Undecaprenyl diphosphate + 8 Diphosphate (R06447, EC 2.5.1.31). Catalysed by undecaprenyl diphosphate synthase: uppS (MPAN_014170).
  S-Farnesyl protein => Protein C-terminal S-farnesyl-L-cysteine. S-Farnesyl protein + H2O <=> Protein C-terminal S-farnesyl-L-cysteine + Peptide (R09845, EC 3.4.24.84). Catalysed by STE24 endopeptidase: MPAN_016630.

Compounds on the reference map, across all species
Pyruvate; Acetyl-CoA; D-Glyceraldehyde 3-phosphate; Isopentenyl diphosphate; Dimethylallyl diphosphate; Acetoacetyl-CoA; Geranyl diphosphate; Geranylgeranyl diphosphate; (S)-3-Hydroxy-3-methylglutaryl-CoA; (R)-Mevalonate; trans,trans-Farnesyl diphosphate; (R)-5-Phosphomevalonate; (2E,6E)-Farnesol; (R)-5-Diphosphomevalonate; all-trans-Hexaprenyl diphosphate; cis-1,4-Polyisoprene; 2-trans,6-trans-Farnesal; all-trans-Nonaprenyl diphosphate; all-trans-Octaprenyl diphosphate; all-trans-Heptaprenyl diphosphate; Protein C-terminal S-farnesyl-L-cysteine; di-trans,poly-cis-Undecaprenyl diphosphate; Protein C-terminal S-farnesyl-L-cysteine methyl ester; Phytyl diphosphate; ditrans,polycis-Polyprenyl diphosphate; Polyprenol; 2-C-Methyl-D-erythritol 4-phosphate; 4-(Cytidine 5'-diphospho)-2-C-methyl-D-erythritol; 2-Phospho-4-(cytidine 5'-diphospho)-2-C-methyl-D-erythritol; 1-Deoxy-D-xylulose 5-phosphate; 2-C-Methyl-D-erythritol 2,4-cyclodiphosphate; 1-Hydroxy-2-methyl-2-butenyl 4-diphosphate; Isoprene; 2-cis,6-trans-Farnesyl diphosphate; all-trans-Decaprenyl diphosphate; trans,octacis-Decaprenyl diphosphate; Farnesylcysteine; 2-cis,6-cis-Farnesyl diphosphate; tritrans,heptacis-Undecaprenyl diphosphate; trans,polycis-Polyprenyl diphosphate; S-Farnesyl protein; trans,trans-Farnesyl phosphate; Isopentenyl phosphate; (R)-Mevalonate 3-phosphate; (R)-Mevalonate 3,5-bisphosphate; trans-Anhydromevalonate 5-phosphate

Related pathways
  Glycolysis / Gluconeogenesis; Ubiquinone and other terpenoid-quinone biosynthesis; Cysteine and methionine metabolism
